dTDP-L-rhamnose biosynthesis

Organism: Sphagnum fallax
Source: SfallaxCyc enzyme list, placed on PMN pathways by enzyme name (computationally predicted pathway/genome database)

Reaction steps:
1. D-glucopyranose 6-phosphate <=> α-D-glucopyranose 1-phosphate (EC 5.4.2.2; PHOSPHOGLUCMUT-RXN)
   enzyme: phosphoglucomutase, encoded by Sphfalx13G049700, Sphfalx13G066500, Sphfalx16G025400
2. dTTP + α-D-glucopyranose 1-phosphate + H+ => dTDP-α-D-glucose + diphosphate (EC 2.7.7.24; DTDPGLUCOSEPP-RXN)
   no enzyme is linked to this step in the database
3. dTDP-α-D-glucose => H2O + dTDP-4-dehydro-6-deoxy-α-D-glucopyranose (EC 4.2.1.46; DTDPGLUCDEHYDRAT-RXN)
   no enzyme is linked to this step in the database
4. dTDP-4-dehydro-6-deoxy-α-D-glucopyranose => dTDP-4-dehydro-β-L-rhamnose (EC 5.1.3.13; DTDPDEHYDRHAMEPIM-RXN)
   enzyme: dTDP-4-dehydrorhamnose 3,5-epimerase, encoded by Sphfalx01G109000, Sphfalx08G052900, Sphfalx02G083300
5. dTDP-4-dehydro-β-L-rhamnose + NADPH + H+ => dTDP-β-L-rhamnose + NADP+ (EC 1.1.1.133; DTDPDEHYRHAMREDUCT-RXN)
   no enzyme is linked to this step in the database

Genes (6): Sphfalx13G049700, Sphfalx13G066500, Sphfalx16G025400, Sphfalx01G109000, Sphfalx08G052900, Sphfalx02G083300

Identifier: DTDPRHAMSYN-PWY
Pathway class: dTDP-sugar Biosynthesis
Evidence in the reference record: experimental

Summary (from the reference record of this pathway):
β-L-rhamnopyranose is a deoxysugar that functions as a building block of the glycan component of the lipopolysaccharide present in ECA, the enterobacterial common antigen, and of the O-antigens of many bacterial species [PMID 11114506, 14670712]. L-rhamnose is also a component of the plant cell wall pectic polysaccharides rhamnogalacturonan type I and rhamnogalacturonan type II and is present in diverse plant secondary metabolites including anthocyanins, flavonoids and triterpenoids. L-rhamnose has also been observed in archaebacteria. For example, it is the terminal saccharide of the tetrasaccharide attached to the surface (S)-layer glycoprotein Asn-498 of the halophilic archaeon Haloferax volcanii [PMID 22029420, 24194539, 24831810]. Some bacteria such as the actinomycete Saccharopolyspora spinosa also utilize β-L-rhamnopyranose as a component of secondary metabolites (see spinosyn A biosynthesis for an example) [PMID 11544225] [PMID 19126547]. Like most deoxysugars, β-L-rhamnopyranose is synthesized in the activated form of a nucleotide sugar - dTDP-β-L-rhamnose. However, at least in some plants, such as mung bean (Vigna radiata), both dTDP-β-L-rhamnose and UDP-β-L-rhamnose act as sugar donors for the rhamnosylation of flavonoids [PMID 13864832]. Biosynthesis starts with α-D-glucopyranose 1-phosphate, which is activated by dTTP and converted to dTDP-4-dehydro-6-deoxy-α-D-glucopyranose in two steps. The first enzyme of the pathway, RmlA (RfbA) (EC 2.7.7.24), catalyzes the transfer of a thymidylmonophosphate nucleotide to α-D-glucopyranose 1-phosphate [PMID 11053865]. The second enzyme, RmlB (EC 4.2.1.46), catalyzes the oxidation of the C4 hydroxyl group of the sugar, followed by dehydration [PMID 10666612, 11243820]. These two steps are common in the synthesis of many modified sugars used for O-antigen synthesis (see superpathway of dTDP-glucose-derived O-antigen building blocks biosynthesis). dTDP-4-dehydro-6-deoxy-α-D-glucopyranose is then converted to dTDP-4-dehydro-β-L-rhamnose by the action of RmlC (EC 5.1.3.13) [PMID 10089454, 10802738]. In most organisms this enzyme only participates in β-L-rhamnopyranose production, although in some streptomyces species it also participates in synthesis of dTDP-4-O-demethyl-β-L-noviose (see dTDP-4-O-demethyl-β-L-noviose biosynthesis) [PMID 15752721]. The final enzyme of this pathway, EC 1.1.1.133, dTDP-4-dehydrorhamnose reductase, reduces the carbon at the 4th position, resulting in β-L-rhamnopyranose [PMID 10666586]. The pathway is ubiquitous and highly conserved in both Gram-positive and Gram-negative bacteria. It is also found in plants, fungi, and lower eukaryotes [PMID 27009306]. The last two enzymatic activities (epimerase and reductase) are performed in plants by one bifunctional enzyme, NRS/ER [PMID 15020741].
